One subsystem of 16bestgem Scytosiphon promiscuus MALE, a genome-scale metabolic model of Scytosiphon promiscuus: 5 reactions and 52 genes.

1. GSHTRAN-RXN
   glutathione + RX -> a glutathione-S-conjugate + Halide  (cytosol)
   Genes: (S_promiscuus_M_contig48_14005_1) or (S_promiscuus_M_contig30_9638_1) or (S_promiscuus_M_contig1_228_1) or (S_promiscuus_M_contig33_10551_1) or (S_promiscuus_M_contig3_8967_1 and S_promiscuus_M_contig3_8969_1 and S_promiscuus_M_contig3_8968_1) or (S_promiscuus_M_contig35_10804_1) or (S_promiscuus_M_contig29_8477_1) or (S_promiscuus_M_contig15_3378_1) or (S_promiscuus_M_contig6_16335_1) or (S_promiscuus_M_contig25_7252_1) or (S_promiscuus_M_contig1_514_1) or (S_promiscuus_M_contig20_5901_1) or (S_promiscuus_M_contig3_9359_1 and S_promiscuus_M_contig3_9360_1 and S_promiscuus_M_contig3_9362_1) or (S_promiscuus_M_contig8_18150_1) or (S_promiscuus_M_contig8_18470_1) or (S_promiscuus_M_contig2_5564_1) or (S_promiscuus_M_contig60_16654_1) or (S_promiscuus_M_contig29_8400_1) or (S_promiscuus_M_contig45_13683_1) or (S_promiscuus_M_contig19_4370_1) or (S_promiscuus_M_contig9_19097_1 and S_promiscuus_M_contig9_19096_1) or (S_promiscuus_M_contig3_9359_1 and S_promiscuus_M_contig30_9638_1 and S_promiscuus_M_contig3_9360_1 and S_promiscuus_M_contig1_228_1 and S_promiscuus_M_contig3_8968_1 and S_promiscuus_M_contig3_8967_1 and S_promiscuus_M_contig3_8969_1 and S_promiscuus_M_contig3_9362_1) or (S_promiscuus_M_contig41_13041_1) or (S_promiscuus_M_contig15_3378_1 and S_promiscuus_M_contig60_16654_1) or (S_promiscuus_M_contig43_13389_1) or (S_promiscuus_M_contig3_9105_1) or (S_promiscuus_M_contig62_16752_1) or (S_promiscuus_M_contig2_5273_1) or (S_promiscuus_M_contig44_13461_1) or (S_promiscuus_M_contig10_943_1) or (S_promiscuus_M_contig9_19096_1) or (S_promiscuus_M_contig4_12627_1) or (S_promiscuus_M_contig55_15566_1 and S_promiscuus_M_contig34_10637_1) or (S_promiscuus_M_contig1_605_1) or (S_promiscuus_M_contig32_10263_1)

2. RXN-6641
   a glutathione-S-conjugate + H2O -> an (L-cysteinylglycine)-S-conjugate + L-glutamate  (cytosol)
   Genes: S_promiscuus_M_contig19_4669_1

3. TRANS-RXN-358
   a glutathione-S-conjugate [cytosol] + ATP [cytosol] + H2O [cytosol] -> a glutathione-S-conjugate [extracellular] + ADP [cytosol] + phosphate [cytosol] + H+ [cytosol]
   Genes: (S_promiscuus_M_contig5_14288_1) or (S_promiscuus_M_contig13_2413_1) or (S_promiscuus_M_contig16_3559_1) or (S_promiscuus_M_contig16_3567_1 and S_promiscuus_M_contig16_3557_1 and S_promiscuus_M_contig16_3566_1)

4. L-cysteine-S-conjugate thiol-lyase (deaminating)
   an L-cysteine-S-conjugate + H2O -> a thiol + pyruvate + ammonium  (cytosol)
   Genes: (S_promiscuus_M_contig1_392_1) or (S_promiscuus_M_contig49_14167_1) or (S_promiscuus_M_contig10_860_1) or (S_promiscuus_M_contig5_14910_1) or (S_promiscuus_M_contig2_5213_1) or (S_promiscuus_M_contig2_5083_1)

5. thiol S-methyltransferase
   S-adenosyl-L-methionine + a thiol -> S-adenosyl-L-homocysteine + a methyl thioether + H+  (cytosol)
   Genes: S_promiscuus_M_contig30_9655_1

Genes: S_promiscuus_M_contig48_14005_1, S_promiscuus_M_contig30_9638_1, S_promiscuus_M_contig1_228_1, S_promiscuus_M_contig33_10551_1, S_promiscuus_M_contig3_8967_1, S_promiscuus_M_contig3_8969_1, S_promiscuus_M_contig3_8968_1, S_promiscuus_M_contig35_10804_1, S_promiscuus_M_contig29_8477_1, S_promiscuus_M_contig15_3378_1, S_promiscuus_M_contig6_16335_1, S_promiscuus_M_contig25_7252_1, S_promiscuus_M_contig1_514_1, S_promiscuus_M_contig20_5901_1, S_promiscuus_M_contig3_9359_1, S_promiscuus_M_contig3_9360_1, S_promiscuus_M_contig3_9362_1, S_promiscuus_M_contig8_18150_1, S_promiscuus_M_contig8_18470_1, S_promiscuus_M_contig2_5564_1, S_promiscuus_M_contig60_16654_1, S_promiscuus_M_contig29_8400_1, S_promiscuus_M_contig45_13683_1, S_promiscuus_M_contig19_4370_1, S_promiscuus_M_contig9_19097_1, S_promiscuus_M_contig9_19096_1, S_promiscuus_M_contig41_13041_1, S_promiscuus_M_contig43_13389_1, S_promiscuus_M_contig3_9105_1, S_promiscuus_M_contig62_16752_1, S_promiscuus_M_contig2_5273_1, S_promiscuus_M_contig44_13461_1, S_promiscuus_M_contig10_943_1, S_promiscuus_M_contig4_12627_1, S_promiscuus_M_contig55_15566_1, S_promiscuus_M_contig34_10637_1, S_promiscuus_M_contig1_605_1, S_promiscuus_M_contig32_10263_1, S_promiscuus_M_contig19_4669_1, S_promiscuus_M_contig1_392_1, S_promiscuus_M_contig49_14167_1, S_promiscuus_M_contig10_860_1, S_promiscuus_M_contig5_14910_1, S_promiscuus_M_contig2_5213_1, S_promiscuus_M_contig2_5083_1, S_promiscuus_M_contig30_9655_1, S_promiscuus_M_contig5_14288_1, S_promiscuus_M_contig13_2413_1, S_promiscuus_M_contig16_3559_1, S_promiscuus_M_contig16_3567_1, S_promiscuus_M_contig16_3557_1, S_promiscuus_M_contig16_3566_1

Subsystem: glutathione-mediated detoxification II